Riboflavin biosynthesis in Gordonia crocea

Class: Cofactor biosynthesis. Proteins placed by automatic annotation (unreviewed entries).

Sub-pathway: 2-hydroxy-3-oxobutyl phosphate from D-ribulose 5-phosphate
Step 1 of 1: 3,4-dihydroxy-2-butanone-4-phosphate synthase (EC 4.1.99.12); GTP cyclohydrolase II (EC 3.5.4.25). Genes: ribBA (nbrc107697_19570, A0A7I9UXN5)
  D-ribulose 5-phosphate = (2S)-2-hydroxy-3-oxobutyl phosphate + formate + H(+) [RHEA:18457]
  GTP + 4 H2O = 2,5-diamino-6-hydroxy-4-(5-phosphoribosylamino)-pyrimidine + formate + 2 phosphate + 3 H(+) [RHEA:23704]

Sub-pathway: 5-amino-6-(D-ribitylamino)uracil from GTP
Step 2 of 4: diaminohydroxyphosphoribosylaminopyrimidine deaminase (EC 3.5.4.26); 5-amino-6-(5-phosphoribosylamino)uracil reductase (EC 1.1.1.193). Genes: nbrc107697_19540 (A0A7I9UXV1)
  2,5-diamino-6-hydroxy-4-(5-phosphoribosylamino)-pyrimidine + H2O + H(+) = 5-amino-6-(5-phospho-D-ribosylamino)uracil + NH4(+) [RHEA:21868]
  5-amino-6-(5-phospho-D-ribitylamino)uracil + NADP(+) = 5-amino-6-(5-phospho-D-ribosylamino)uracil + NADPH + H(+) [RHEA:17845]

Sub-pathway: riboflavin from 2-hydroxy-3-oxobutyl phosphate and 5-amino-6-(D-ribitylamino)uracil
Step 1 of 2: 6,7-dimethyl-8-ribityllumazine synthase (EC 2.5.1.78). Genes: ribE_2 (nbrc107697_19580, A0A7I9UYD3)
  (2S)-2-hydroxy-3-oxobutyl phosphate + 5-amino-6-(D-ribitylamino)uracil = 6,7-dimethyl-8-(1-D-ribityl)lumazine + phosphate + 2 H2O + H(+) [RHEA:26152]
